One subsystem of EMBL GEMs Domibacillus tundrae PAMC 80007, a genome-scale metabolic model of Domibacillus tundrae PAMC 80007: 28 reactions and 31 genes.
The model file names no subsystems; reactions are grouped by the subsystem or pathway that their identifiers have in BiGG, VMH, KEGG or MetaCyc, so a group may be only a fragment of its pathway.

1. Acetylornithine deacetylase, EC 3.5.1.16
   N2-Acetyl-L-ornithine + H2O → Acetate + Ornithine  (cytosol)
   Genes: WP_046178434.1

2. Ornithine transaminase, EC 2.6.1.13
   2-Oxoglutarate + Ornithine → L-Glutamate + L-Glutamate 5-semialdehyde  (cytosol)
   Genes: WP_046180788.1

3. L-glutamate 5-semialdehyde dehydratase (spontaneous)
   L-Glutamate 5-semialdehyde → 1-Pyrroline-5-carboxylate + H+ + H2O  (cytosol)
   Genes: none (spontaneous)

4. 1-pyrroline-5-carboxylate dehydrogenase, EC 1.5.1.12
   1-Pyrroline-5-carboxylate + 2 H2O + NAD+ → L-Glutamate + H+ + NADH  (cytosol)
   Genes: WP_046180787.1

5. N-acetylglutamate synthase, EC 2.3.1.1
   Acetyl-CoA + L-Glutamate → N-Acetyl-L-glutamate + CoA + H+  (cytosol)
   Genes: WP_046179372.1 or WP_046179373.1

6. Acetylglutamate kinase, EC 2.7.2.8
   N-Acetyl-L-glutamate + ATP → N-Acetyl-L-glutamyl 5-phosphate + ADP  (cytosol)
   Genes: WP_046180213.1

7. N-acetyl-g-glutamyl-phosphate reductase, EC 1.2.1.38
   N-Acetyl-L-glutamate 5-semialdehyde + NADP+ + Phosphate ⇌ N-Acetyl-L-glutamyl 5-phosphate + H+ + NADPH  (cytosol)
   Genes: WP_046180214.1

8. Acetylornithine transaminase, EC 2.6.1.11
   N2-Acetyl-L-ornithine + 2-Oxoglutarate ⇌ N-Acetyl-L-glutamate 5-semialdehyde + L-Glutamate  (cytosol)
   Genes: WP_046180212.1

9. N-acetylornithine deacetylase
   N-Acetyl-L-glutamate 5-semialdehyde + H2O → Acetate + L-Glutamate 5-semialdehyde  (cytosol)
   Genes: WP_046178434.1

10. Glutamate 5-kinase, EC 2.7.2.11
   ATP + L-Glutamate → ADP + L-Glutamate 5-phosphate  (cytosol)
   Genes: WP_046181037.1

11. Glutamate-5-semialdehyde dehydrogenase, EC 1.2.1.41
   L-Glutamate 5-phosphate + H+ + NADPH → L-Glutamate 5-semialdehyde + NADP+ + Phosphate  (cytosol)
   Genes: WP_046181036.1

12. Pyrroline-5-carboxylate reductase, EC 1.5.1.2
   1-Pyrroline-5-carboxylate + 2 H+ + NADPH → NADP+ + L-Proline  (cytosol)
   Genes: WP_046178740.1 or WP_052728525.1

13. Adenosylmethionine decarboxylase, EC 4.1.1.50
   S-Adenosyl-L-methionine + H+ → S-Adenosylmethioninamine + CO2  (cytosol)
   Genes: WP_046178590.1 or WP_046179849.1

14. Spermidine synthase, EC 2.5.1.16
   S-Adenosylmethioninamine + Putrescine → 5-Methylthioadenosine + H+ + Spermidine  (cytosol)
   Genes: WP_046179072.1 or WP_046179967.1

15. Methylthioadenosine nucleosidase, EC 3.2.2.9
   5-Methylthioadenosine + H2O → 5-Methylthio-D-ribose + Adenine  (cytosol)
   Genes: WP_046178730.1

16. 5-methylthioribose kinase, EC 2.7.1.100
   5-Methylthio-D-ribose + ATP → ADP + H+ + 5-Methylthio-5-deoxy-D-ribose 1-phosphate  (cytosol)
   Genes: WP_082091438.1

17. 5-methylthioribose-1-phosphate isomerase, EC 5.3.1.23
   5-Methylthio-5-deoxy-D-ribose 1-phosphate ⇌ 5-Methylthio-5-deoxy-D-ribulose 1-phosphate  (cytosol)
   Genes: WP_046178482.1

18. 5-Methylthio-5-deoxy-D-ribulose 1-phosphate dehydratase, EC 4.2.1.109
   5-Methylthio-5-deoxy-D-ribulose 1-phosphate → H2O + 2,3-diketo-5-methylthio-1-phosphopentane  (cytosol)
   Genes: WP_046178486.1

19. Argininosuccinate synthase, EC 6.3.4.5
   L-Aspartate + ATP + L-Citrulline → AMP + N(omega)-(L-Arginino)succinate + H+ + Diphosphate  (cytosol)
   Genes: WP_046178568.1

20. Argininosuccinate lyase, EC 4.3.2.1
   N(omega)-(L-Arginino)succinate ⇌ L-Arginine + Fumarate  (cytosol)
   Genes: WP_046178569.1

21. Arginine decarboxylase, EC 4.1.1.19
   L-Arginine + H+ → Agmatine + CO2  (cytosol)
   Genes: WP_046179930.1

22. Agmatinase, EC 3.5.3.11
   Agmatine + H2O → Putrescine + Urea  (cytosol)
   Genes: WP_046179071.1 or WP_046180059.1

23. Putrescine Transaminase, EC 2.6.1.82
   2-Oxoglutarate + Putrescine → 4-Aminobutanal + L-Glutamate  (cytosol)

24. Aminobutyraldehyde dehydrogenase, EC 1.2.1.3
   4-Aminobutanal + H2O + NAD+ → 4-Aminobutanoate + 2 H+ + NADH  (cytosol)
   Genes: WP_046178243.1 or WP_082091501.1

25. 4-aminobutyrate transaminase, EC 2.6.1.19
   4-Aminobutanoate + 2-Oxoglutarate → L-Glutamate + Succinic semialdehyde  (cytosol)

26. Succinate-semialdehyde dehydrogenase (NAD), EC 1.2.1.24
   H2O + NAD+ + Succinic semialdehyde → 2 H+ + NADH + Succinate  (cytosol)
   Genes: WP_046178912.1 or WP_046181387.1

27. Succinate-semialdehyde dehydrogenase (NADP), EC 1.2.1.79
   H2O + NADP+ + Succinic semialdehyde → 2 H+ + NADPH + Succinate  (cytosol)
   Genes: WP_046178912.1

28. Carbamoyl-phosphate synthase (glutamine-hydrolysing), EC 6.3.5.5
   2 ATP + L-Glutamine + H2O + Bicarbonate → 2 ADP + Carbamoyl phosphate + L-Glutamate + 2 H+ + Phosphate  (cytosol)
   Genes: WP_046179626.1 and WP_046179627.1

Genes: WP_046178243.1, WP_082091501.1, WP_046180213.1, WP_046179372.1, WP_046179373.1, WP_046178434.1, WP_046180212.1, WP_046178590.1, WP_046179849.1, WP_046179071.1, WP_046180059.1, WP_046180214.1, WP_046179930.1, WP_046178569.1, WP_046178568.1, WP_046179626.1, WP_046179627.1, WP_046181036.1, WP_046181037.1, WP_046178486.1, WP_046178730.1, WP_046178482.1, WP_082091438.1, WP_046180788.1, WP_046180787.1, WP_046178740.1, WP_052728525.1, WP_046179072.1, WP_046179967.1, WP_046178912.1, WP_046181387.1

Subsystem: Arginine and proline metabolism